# Phosphatidylinositol signaling system - Metarhizium acridum
KEGG pathway maw04070
Organism: Metarhizium acridum (Eukaryotes > Fungi > Ascomycetes > Sordariomycetes)
Projected from a reference pathway through KEGG orthologs, so not all of it need apply to this organism.
Class: Environmental Information Processing > Signal transduction

Reactions
1D-myo-Inositol 3-phosphate => myo-Inositol. 1D-myo-Inositol 3-phosphate + H2O <=> myo-Inositol + Orthophosphate (R01187, EC 3.1.3.25). Catalysed by myo-inositol-1(or 4)-monophosphatase: J3458_020453 (19251097).
myo-Inositol + CDP-diacylglycerol => 1-Phosphatidyl-D-myo-inositol. CDP-diacylglycerol + myo-Inositol <=> CMP + 1-Phosphatidyl-D-myo-inositol (R01802, EC 2.7.8.11). Catalysed by CDP-diacylglycerol--inositol 3-phosphatidyltransferase: PIS1_2 (19251554).
1-Phosphatidyl-D-myo-inositol => 1,2-Diacyl-sn-glycerol + Inositol 1-phosphate. 1-Phosphatidyl-D-myo-inositol + H2O <=> Inositol 1-phosphate + 1,2-Diacyl-sn-glycerol (R03332, EC 3.1.4.11). Catalysed by phosphatidylinositol phospholipase C, delta: J3458_001692 (19250346), J3458_019826 (19252669), J3458_020540 (19253821).
Inositol 1-phosphate => myo-Inositol. Inositol 1-phosphate + H2O <=> myo-Inositol + Orthophosphate (R01185, EC 3.1.3.25). Catalysed by myo-inositol-1(or 4)-monophosphatase: J3458_020453.
Phosphatidate => CDP-diacylglycerol. CTP + Phosphatidate <=> Diphosphate + CDP-diacylglycerol (R01799, EC 2.7.7.41). Catalysed by phosphatidate cytidylyltransferase: CDS1_1 (19248613).
1-Phosphatidyl-D-myo-inositol => 1-Phosphatidyl-1D-myo-inositol 4-phosphate. ATP + 1-Phosphatidyl-D-myo-inositol <=> ADP + 1-Phosphatidyl-1D-myo-inositol 4-phosphate (R03361, EC 2.7.1.67). Catalysed by phosphatidylinositol 4-kinase A: STT4_1 (19248525); phosphatidylinositol 4-kinase type 2: lsb6_1 (19245631); phosphatidylinositol 4-kinase B: PIK1 (19246832).
1-Phosphatidyl-D-myo-inositol 4,5-bisphosphate => D-myo-Inositol 1,4,5-trisphosphate + 1,2-Diacyl-sn-glycerol. 1-Phosphatidyl-D-myo-inositol 4,5-bisphosphate + H2O <=> D-myo-Inositol 1,4,5-trisphosphate + 1,2-Diacyl-sn-glycerol (R03435, EC 3.1.4.11). Catalysed by phosphatidylinositol phospholipase C, delta: J3458_001692, J3458_019826, J3458_020540.
myo-Inositol 4-phosphate => myo-Inositol. myo-Inositol 4-phosphate + H2O <=> myo-Inositol + Orthophosphate (R01186, EC 3.1.3.25). Catalysed by myo-inositol-1(or 4)-monophosphatase: J3458_020453.
1D-myo-Inositol 1,3,4,6-tetrakisphosphate => 1D-myo-Inositol 1,3,4,5,6-pentakisphosphate. ATP + 1D-myo-Inositol 1,3,4,6-tetrakisphosphate <=> ADP + 1D-myo-Inositol 1,3,4,5,6-pentakisphosphate (R03478, EC 2.7.1.140). Catalysed by inositol-polyphosphate multikinase: CLP1_4 (90963692).
1D-myo-Inositol 1,3,4,5,6-pentakisphosphate => Phytic acid. Phytic acid + ADP <=> 1D-myo-Inositol 1,3,4,5,6-pentakisphosphate + ATP (R05202, EC 2.7.1.158). Catalysed by inositol-pentakisphosphate 2-kinase: IPK1 (19248026).
Phytic acid => 1-Diphosinositol pentakisphosphate. ATP + Phytic acid <=> ADP + 1-Diphosinositol pentakisphosphate (R05799, EC 2.7.4.24). Catalysed by inositol-hexakisphosphate/diphosphoinositol-pentakisphosphate 1-kinase: VIP1_2 (19245696).
1-Diphosinositol pentakisphosphate => 1D-myo-Inositol 1,5-bis(diphosphate) 2,3,4,6-tetrakisphosphate. ATP + 1-Diphosinositol pentakisphosphate <=> ADP + 1D-myo-Inositol 1,5-bis(diphosphate) 2,3,4,6-tetrakisphosphate (R10548, EC 2.7.4.21). Catalysed by inositol-hexakisphosphate 5-kinase: KCS1_1 (19250110).
Phytic acid => 5-PP-InsP5. ATP + Phytic acid <=> ADP + 5-PP-InsP5 (R09087, EC 2.7.4.21). Catalysed by inositol-hexakisphosphate 5-kinase: KCS1_1.
5-PP-InsP5 => 1D-myo-Inositol 1,5-bis(diphosphate) 2,3,4,6-tetrakisphosphate. ATP + 5-PP-InsP5 <=> ADP + 1D-myo-Inositol 1,5-bis(diphosphate) 2,3,4,6-tetrakisphosphate (R08964, EC 2.7.4.24). Catalysed by inositol-hexakisphosphate/diphosphoinositol-pentakisphosphate 1-kinase: VIP1_2.
1D-myo-Inositol 1,3,4,5-tetrakisphosphate => 1D-myo-Inositol 1,3,4,5,6-pentakisphosphate. ATP + 1D-myo-Inositol 1,3,4,5-tetrakisphosphate <=> ADP + 1D-myo-Inositol 1,3,4,5,6-pentakisphosphate (R10953, EC 2.7.1.151). Catalysed by inositol-polyphosphate multikinase: CLP1_4.
D-myo-Inositol 1,4,5-trisphosphate => 1D-myo-Inositol 1,4,5,6-tetrakisphosphate. ATP + D-myo-Inositol 1,4,5-trisphosphate <=> ADP + 1D-myo-Inositol 1,4,5,6-tetrakisphosphate (R05800, EC 2.7.1.151). Catalysed by inositol-polyphosphate multikinase: CLP1_4.
1D-myo-Inositol 1,4,5,6-tetrakisphosphate => 1D-myo-Inositol 1,3,4,5,6-pentakisphosphate. ATP + 1D-myo-Inositol 1,4,5,6-tetrakisphosphate <=> ADP + 1D-myo-Inositol 1,3,4,5,6-pentakisphosphate (R05801, EC 2.7.1.151). Catalysed by inositol-polyphosphate multikinase: CLP1_4.
1-Phosphatidyl-D-myo-inositol 4,5-bisphosphate => 1-Phosphatidyl-1D-myo-inositol 4-phosphate. 1-Phosphatidyl-D-myo-inositol 4,5-bisphosphate + H2O <=> 1-Phosphatidyl-1D-myo-inositol 4-phosphate + Orthophosphate (R04404, EC 3.1.3.36). Catalysed by inositol polyphosphate 5-phosphatase INPP5B/F: J3458_021818 (19249879); synaptojanin: syj1_1 (19244848).
1-Phosphatidyl-D-myo-inositol => 1-Phosphatidyl-1D-myo-inositol 3-phosphate. ATP + 1-Phosphatidyl-D-myo-inositol <=> ADP + 1-Phosphatidyl-1D-myo-inositol 3-phosphate (R03362, EC 2.7.1.137). Catalysed by phosphatidylinositol 3-kinase: VPS34_1 (90962933).
1-Phosphatidyl-1D-myo-inositol 3-phosphate => 1-Phosphatidyl-1D-myo-inositol 3,5-bisphosphate. ATP + 1-Phosphatidyl-1D-myo-inositol 3-phosphate <=> ADP + 1-Phosphatidyl-1D-myo-inositol 3,5-bisphosphate (R05802, EC 2.7.1.150). Catalysed by 1-phosphatidylinositol-3-phosphate 5-kinase: MDM12_1 (19249837).
1-Phosphatidyl-1D-myo-inositol 3,5-bisphosphate => 1-Phosphatidyl-1D-myo-inositol 5-phosphate. 1-Phosphatidyl-1D-myo-inositol 3,5-bisphosphate + H2O <=> 1-Phosphatidyl-1D-myo-inositol 5-phosphate + Orthophosphate (R10928, EC 3.1.3.95). Catalysed by myotubularin-related protein 6/7/8: YMR1_1 (19252657).
Phosphatidylinositol-3,4,5-trisphosphate => 1-Phosphatidyl-1D-myo-inositol 3,4-bisphosphate. Phosphatidylinositol-3,4,5-trisphosphate + H2O <=> 1-Phosphatidyl-1D-myo-inositol 3,4-bisphosphate + Orthophosphate (R09827, EC 3.1.3.36). Catalysed by inositol polyphosphate 5-phosphatase INPP5B/F: J3458_021818; synaptojanin: syj1_1.
1-Phosphatidyl-1D-myo-inositol 4-phosphate => 1,2-Diacyl-sn-glycerol + 1D-myo-Inositol 1,4-bisphosphate. 1-Phosphatidyl-1D-myo-inositol 4-phosphate + H2O <=> 1D-myo-Inositol 1,4-bisphosphate + 1,2-Diacyl-sn-glycerol (R10952, EC 3.1.4.11). Catalysed by phosphatidylinositol phospholipase C, delta: J3458_001692, J3458_019826, J3458_020540.
1-Phosphatidyl-1D-myo-inositol 4-phosphate => 1-Phosphatidyl-D-myo-inositol. 1-Phosphatidyl-1D-myo-inositol 4-phosphate + H2O <=> 1-Phosphatidyl-D-myo-inositol + Orthophosphate (R11680, EC 3.1.3.-). Catalysed by phosphatidylinositol 4-phosphatase: SAC1_2 (19251582).
1-Phosphatidyl-D-myo-inositol => 1-Phosphatidyl-1D-myo-inositol 5-phosphate. ATP + 1-Phosphatidyl-D-myo-inositol <=> ADP + 1-Phosphatidyl-1D-myo-inositol 5-phosphate (R10951, EC 2.7.1.150). Catalysed by 1-phosphatidylinositol-3-phosphate 5-kinase: MDM12_1.

Other genes on the map
CMD1_1 (19252873): calmodulin [K02183]
PKC1_3 (19248310): classical protein kinase C alpha type [K02677; EC 2.7.11.13]
